Organism: Cucumis sativus
Source: MapMan bin assignment (MapMan store resource 536)

Genes assigned to this bin (3):
- csav3_6g052230
- csav3_6g003650
- csav3_6g052240

MapMan bin: External stimuli response > toxic compounds > arsenic > vacuolar sequestration > glutathione S-conjugate transporter
Identifier: 26.7.2.4.1
Parent bin: External stimuli response > toxic compounds > arsenic > vacuolar sequestration
